MapMan bin: Phytohormone action > signalling peptides > CRP (cysteine-rich-peptide) category > RALF/RALFL-peptide activity > receptor CrRLK1L chaperone (LLG)
Species: Davidia involucrata
Database: MapMan bin assignment (PLAZA 5.0)
Identifier: 11.10.2.4.3
Parent bin: Phytohormone action > signalling peptides > CRP (cysteine-rich-peptide) category > RALF/RALFL-peptide activity

Genes assigned to this bin (2):
- Dinv26421
- Dinv19647
